superpathway of chorismate metabolism in Psychrobacter glaciei
Subsystem of Psychrobacter_glaciei_S33_bc28_testmultiplegenomes (TheMEMOLab/SalmonMicrobialGenomeAtlas_SMGA), a genome-scale metabolic model of Psychrobacter glaciei. It holds 4 reactions and 3 genes.
The model file names no subsystems; reactions are grouped by the subsystem or pathway that their identifiers have in BiGG, VMH, KEGG or MetaCyc, so a group may be only a fragment of its pathway.

- H2O + GTP -> H+ + Formate + 2-Amino-4-hydroxy-6-(erythro-1,2,3-trihydroxypropyl)dihydropteridine triphosphate in the cytosol. GTP 7 8 8 9 dihydrolase (EC 3.5.4.16), encoded by Psychrobacter_glaciei_S33_bc28__testmultiplegenomes.RAST.CDS.452.
- 1,4-Dihydroxy-2-naphthoate + All-trans-Octaprenyl diphosphate -> Diphosphate + CO2 + 2-Demethylmenaquinol 8 in the cytosol. 1 4 dihydroxy 2 naphthoate octaprenyltransferase (EC 2.5.1.74), encoded by unknown gene.
- S-Adenosyl-L-methionine + 2-Octaprenyl-3-methyl-5-hydroxy-6-methoxy-1,4-benzoquinol <-> H+ + S-Adenosyl-L-homocysteine + Ubiquinol-8 in the cytosol. 5 demethylubiquinone 8 methyltransferase (EC 2.1.1.64), encoded by Psychrobacter_glaciei_S33_bc28__testmultiplegenomes.RAST.CDS.1911.
- S-Adenosyl-L-methionine + 2-Octaprenyl-6-methoxy-1,4-benzoquinol <-> H+ + S-Adenosyl-L-homocysteine + 2-Octaprenyl-3-methyl-6-methoxy- 1,4-benzoquinol in the cytosol. 2 OCTAPRENYL METHOXY BENZOQ METH RXNc (EC 2.1.1.201), encoded by Psychrobacter_glaciei_S33_bc28__testmultiplegenomes.RAST.CDS.2687.

Genes: Psychrobacter_glaciei_S33_bc28__testmultiplegenomes.RAST.CDS.452, Psychrobacter_glaciei_S33_bc28__testmultiplegenomes.RAST.CDS.1911, Psychrobacter_glaciei_S33_bc28__testmultiplegenomes.RAST.CDS.2687